PlantSEED subsystem: F0F1-type ATP synthase (mitochondrial)

Organism: Eucalyptus grandis. PlantSEED functional roles with their genes and reactions; genes were assigned by protein similarity to curated Arabidopsis enzymes.

ATP synthase alpha chain (EC 3.6.3.14)
  genes: Eucgr.J02737.1
  ADP [inside] + Phosphate [inside] + 4 H+ [outside] <=> H2O [inside] + ATP [inside] + 3 H+ [inside]
ATP synthase beta chain (EC 3.6.3.14)
  genes: Eucgr.B02878.1, Eucgr.G02224.1
  ADP [inside] + Phosphate [inside] + 4 H+ [outside] <=> H2O [inside] + ATP [inside] + 3 H+ [inside]
ATP synthase delta' chain (EC 3.6.3.14)
  genes: Eucgr.E01680.1, Eucgr.E01702.1, Eucgr.E01700.1, Eucgr.E01679.1, Eucgr.E01697.1
  ADP [inside] + Phosphate [inside] + 4 H+ [outside] <=> H2O [inside] + ATP [inside] + 3 H+ [inside]
ATP synthase epsilon chain (EC 3.6.3.14)
  genes: Eucgr.F04009.1
  ADP [inside] + Phosphate [inside] + 4 H+ [outside] <=> H2O [inside] + ATP [inside] + 3 H+ [inside]
ATP synthase gamma chain (EC 3.6.3.14)
  genes: Eucgr.B00589.1
  ADP [inside] + Phosphate [inside] + 4 H+ [outside] <=> H2O [inside] + ATP [inside] + 3 H+ [inside]

Class: Energy; Nucleic acids